Nutrient uptake > transition metal homeostasis > regulation > regulatory protein (KIN17) of copper homeostasis
Spirodela polyrhiza, MapMan bin assignment (MapMan store resource 545)

Identifier: 25.4.2.2
Parent bin: Nutrient uptake > transition metal homeostasis > regulation

Genes assigned to this bin (1):
- spipo29g0024000
